UMP biosynthesis via de novo pathway in Actinomadura latina

Class: Pyrimidine metabolism. Proteins placed by automatic annotation (unreviewed entries).

Sub-pathway: (S)-dihydroorotate from bicarbonate
Step 1 of 3: carbamoyl-phosphate synthase (glutamine-hydrolyzing) (EC 6.3.5.5); glutaminase (EC 3.5.1.2). Genes: carA (HGB48_20960, A0A846Z6A7)
  hydrogencarbonate + L-glutamine + 2 ATP + H2O = carbamoyl phosphate + L-glutamate + 2 ADP + phosphate + 2 H(+) [RHEA:18633]
  L-glutamine + H2O = L-glutamate + NH4(+) [RHEA:15889]
Step 1 of 3: carbamoyl-phosphate synthase (glutamine-hydrolyzing) (EC 6.3.5.5); carbamoyl-phosphate synthase (ammonia) (EC 6.3.4.16). Genes: carB (HGB48_20955, A0A846Z2T3)
  hydrogencarbonate + L-glutamine + 2 ATP + H2O = carbamoyl phosphate + L-glutamate + 2 ADP + phosphate + 2 H(+) [RHEA:18633]
  hydrogencarbonate + NH4(+) + 2 ATP = carbamoyl phosphate + 2 ADP + phosphate + 2 H(+) [RHEA:18029]
Step 2 of 3: aspartate carbamoyltransferase (EC 2.1.3.2). Genes: pyrB (HGB48_20970, A0A846YYZ1)
  carbamoyl phosphate + L-aspartate = N-carbamoyl-L-aspartate + phosphate + H(+) [RHEA:20013]
Step 3 of 3: dihydroorotase (EC 3.5.2.3). Genes: pyrC (HGB48_20965, A0A846Z048)
  (S)-dihydroorotate + H2O = N-carbamoyl-L-aspartate + H(+) [RHEA:24296]

Sub-pathway: orotate from (S)-dihydroorotate (quinone route)
Step 1 of 1: dihydroorotate dehydrogenase (quinone) (EC 1.3.5.2). Genes: pyrD (HGB48_07440, A0A846YTZ6)
  (S)-dihydroorotate + a quinone = orotate + a quinol [RHEA:30187]

Sub-pathway: UMP from orotate
Step 1 of 2: orotate phosphoribosyltransferase (EC 2.4.2.10). Genes: pyrE (HGB48_24430, A0A846Z6J2)
  orotidine 5'-phosphate + diphosphate = orotate + 5-phospho-alpha-D-ribose 1-diphosphate [RHEA:10380]
Step 2 of 2: orotidine-5'-phosphate decarboxylase (EC 4.1.1.23). Genes: pyrF (HGB48_20940, A0A846Z602)
  orotidine 5'-phosphate + H(+) = UMP + CO2 [RHEA:11596]

Not placed at a step:
Member. Genes: pyrD (HGB48_20945, A0A846Z6E1)
  (S)-dihydroorotate + A = orotate + AH2 [RHEA:18073]
